A KEGG organism pathway
Organism: Candidatus Nanohalococcus occultus (Prokaryotes > Archaea > Nanohalarchaeota > Nanohalococcus)
Projected from a reference pathway through KEGG orthologs, so not all of it need apply to this organism.
Only part of this genome's gene assignments is listed here.

Reactions:
- D-Glucose 1-phosphate <=> D-Glucose 6-phosphate (R08639, EC 5.4.2.2). Catalysed by phosphomannomutase / phosphoglucomutase: manB (SVXNc_0127), manB2 (SVXNc_0558).
- D-Glucose => D-Glucose 6-phosphate. ATP + D-Glucose <=> ADP + D-Glucose 6-phosphate (R00299, EC 2.7.1.2). Catalysed by glucokinase: glk (SVXNc_0550).
- D-Glucose 6-phosphate <=> D-Fructose 6-phosphate (R00771, EC 5.3.1.9). Catalysed by glucose-6-phosphate isomerase: pgi (SVXNc_0132).
- Starch <=> Dextrin + Maltose (R02112, EC 3.2.1.1). Catalysed by alpha-amylase: SVXNc_0138.
- Maltodextrin => Maltose. Maltodextrin + H2O <=> Maltose (R11262, EC 3.2.1.1). Catalysed by alpha-amylase: SVXNc_0138.

The pathway described above: Starch and sucrose metabolism - Candidatus Nanohalococcus occultus
KEGG pathway nocc00500
Class: Metabolism > Carbohydrate metabolism
